A KEGG organism pathway
Organism: Methanosarcina barkeri MS (Prokaryotes > Archaea > Methanobacteriota > Methanosarcina)
Projected from a reference pathway through KEGG orthologs, so not all of it need apply to this organism.

Reactions:
- 3-Ketoglutaryl-[acp] methyl ester => 3-Hydroxyglutaryl-[acp] methyl ester. 3-Ketoglutaryl-[acp] methyl ester + NADPH + H+ <=> 3-Hydroxyglutaryl-[acp] methyl ester + NADP+ (R10116, EC 1.1.1.100). Catalysed by 3-oxoacyl-[acyl-carrier protein] reductase: MSBRM_2104, MSBRM_2105.
- 3-Ketopimeloyl-[acp] methyl ester => 3-Hydroxypimeloyl-[acp] methyl ester. 3-Ketopimeloyl-[acp] methyl ester + NADPH + H+ <=> 3-Hydroxypimeloyl-[acp] methyl ester + NADP+ (R10120, EC 1.1.1.100). Catalysed by 3-oxoacyl-[acyl-carrier protein] reductase: MSBRM_2104, MSBRM_2105.
- Biotin => Biotinyl-5'-AMP. ATP + Biotin <=> Diphosphate + Biotinyl-5'-AMP (R01074, EC 6.3.4.15). Catalysed by BirA family transcriptional regulator, biotin operon repressor / biotin---[acetyl-CoA-carboxylase] ligase: MSBRM_2870.
- Biotinyl-5'-AMP => Holo-[carboxylase]. Biotinyl-5'-AMP + Apo-[carboxylase] <=> AMP + Holo-[carboxylase] (R05145, EC 6.3.4.15). Catalysed by BirA family transcriptional regulator, biotin operon repressor / biotin---[acetyl-CoA-carboxylase] ligase: MSBRM_2870.

The pathway described above: Biotin metabolism - Methanosarcina barkeri MS
KEGG pathway mby00780
Class: Metabolism > Metabolism of cofactors and vitamins

Biotin (vitamin H or vitamin B7) is the essential cofactor of biotin-dependent carboxylases, such as pyruvate carboxylase and acetyl-CoA carboxylase. Mammals cannot synthesize biotin, while in bacteria, fungi, and plants it is synthesized from pimelate thioester through different pathways. In E. coli and many organisms, pimelate thioester is derived from malonyl-ACP. The pathway starts with the methylation to malonyl-ACP methyl ester, followed by the fatty acid chain elongation cycle to form pimeloyl-ACP methyl ester, which is then demethylated to form pimeloyl-ACP. Pimeloyl-ACP is converted to biotin through the final four steps in the biotin bicyclic ring assembly, which are conserved among biotin-producing organisms. In B. subtilis, biotin is derived from pimeloyl-ACP formed by oxidative cleavage of long-chain acyl-ACPs. Some bacteria synthesize biotin from pimeloyl-CoA derived from pimelate. Biotin is covalently attached to biotin-dependent carboxylase by biotin protein ligase, also known as holocarboxylase synthase in mammals, to form an active holocarboxylase. After degradation of the biotinylated carboxylase into biocytin, it is further degraded by biotinidase to release free biotin, which is recycled in holocarboxylase synthesis. Biotin is catabolized by beta-oxidation of the valeric acid side chain or oxidation of sulfur in the heterocyclic ring.
